Lysine degradation - Penaeus vannamei (Pacific white shrimp)
KEGG pathway pvm00310
Organism: Penaeus vannamei (Pacific white shrimp) (Eukaryotes > Animals > other Arthropods > Crustaceans)
The steps and any description are KEGG's general ones. This genome's genes are matched to them by orthology.
Class: Metabolism > Amino acid metabolism

Lysine degradation, lysine => saccharopine => acetoacetyl-CoA (module M00032, complete in this genome)
1. L-Lysine => N6-(L-1,3-Dicarboxypropyl)-L-lysine. N6-(L-1,3-Dicarboxypropyl)-L-lysine + NADP+ + H2O <=> L-Lysine + 2-Oxoglutarate + NADPH + H+ (R00716, EC 1.5.1.8). Catalysed by alpha-aminoadipic semialdehyde synthase: LKRSDH (113818204).
2. N6-(L-1,3-Dicarboxypropyl)-L-lysine <=> L-2-Aminoadipate 6-semialdehyde. N6-(L-1,3-Dicarboxypropyl)-L-lysine + NAD+ + H2O <=> L-Glutamate + L-2-Aminoadipate 6-semialdehyde + NADH + H+ (R02313, EC 1.5.1.9). Catalysed by alpha-aminoadipic semialdehyde synthase: LKRSDH.
3. L-2-Aminoadipate 6-semialdehyde => L-2-Aminoadipate. L-2-Aminoadipate 6-semialdehyde + NAD+ + H2O <=> L-2-Aminoadipate + NADH + H+ (R03102, EC 1.2.1.31). Catalysed by aldehyde dehydrogenase family 7 member A1: Aldh7A1 (113805908). Alternatively: L-2-Aminoadipate 6-semialdehyde + NADP+ + H2O <=> L-2-Aminoadipate + NADPH + H+ (R03103, EC 1.2.1.31). Catalysed by aldehyde dehydrogenase family 7 member A1: Aldh7A1.
4. L-2-Aminoadipate <=> 2-Oxoadipate. L-2-Aminoadipate + 2-Oxoglutarate <=> 2-Oxoadipate + L-Glutamate (R01939, EC 2.6.1.39). Catalysed by kynurenine/2-aminoadipate aminotransferase: 113800811, 113800812, 113820252, 113823461, 113823465, 113824173, 138864557.
5. 2-Oxoadipate + Enzyme N6-(lipoyl)lysine => [Dihydrolipoyllysine-residue succinyltransferase] S-glutaryldihydrolipoyllysine. 2-Oxoadipate + Enzyme N6-(lipoyl)lysine <=> [Dihydrolipoyllysine-residue succinyltransferase] S-glutaryldihydrolipoyllysine + CO2 (R01940, EC 1.2.4.-). Catalysed by 2-oxoadipate dehydrogenase E1 component: 113818707. Alternatively: 2-Oxoadipate + Thiamin diphosphate <=> 4-Carboxy-1-hydroxybutyryl-ThPP + CO2 (R13166, EC 1.2.4.-). Catalysed by 2-oxoadipate dehydrogenase E1 component: 113818707. Then: 4-Carboxy-1-hydroxybutyryl-ThPP + Enzyme N6-(lipoyl)lysine <=> [Dihydrolipoyllysine-residue succinyltransferase] S-glutaryldihydrolipoyllysine + Thiamin diphosphate (R13167, EC 1.2.4.-). Catalysed by 2-oxoadipate dehydrogenase E1 component: 113818707.
6. [Dihydrolipoyllysine-residue succinyltransferase] S-glutaryldihydrolipoyllysine => Glutaryl-CoA. Glutaryl-CoA + Enzyme N6-(dihydrolipoyl)lysine <=> CoA + [Dihydrolipoyllysine-residue succinyltransferase] S-glutaryldihydrolipoyllysine (R02571, EC 2.3.1.61). Catalysed by 2-oxoglutarate dehydrogenase E2 component (dihydrolipoamide succinyltransferase): 113802091.
Alternative to steps 5-6: 2-Oxoadipate => Glutaryl-CoA. 2-Oxoadipate + CoA + NAD+ <=> Glutaryl-CoA + CO2 + NADH + H+ (R01933, EC 1.2.1.-). Catalysed by dihydrolipoyl dehydrogenase: 113821421; 2-oxoglutarate dehydrogenase E2 component (dihydrolipoamide succinyltransferase): 113802091; 2-oxoadipate dehydrogenase E1 component: 113818707.
7. New starting compound: Enzyme N6-(dihydrolipoyl)lysine => Enzyme N6-(lipoyl)lysine. Enzyme N6-(dihydrolipoyl)lysine + NAD+ <=> Enzyme N6-(lipoyl)lysine + NADH + H+ (R07618, EC 1.8.1.4). Catalysed by dihydrolipoyl dehydrogenase: 113821421.
8. From the product of step 6: Glutaryl-CoA => Crotonoyl-CoA. Glutaryl-CoA + Electron-transferring flavoprotein <=> Crotonoyl-CoA + Reduced electron-transferring flavoprotein + CO2 (R02488, EC 1.3.8.6). Catalysed by glutaryl-CoA dehydrogenase: 113823545.
9. Crotonoyl-CoA => (S)-3-Hydroxybutanoyl-CoA. (S)-3-Hydroxybutanoyl-CoA <=> Crotonoyl-CoA + H2O (R03026, EC 4.2.1.17). Catalysed by enoyl-CoA hydratase: Echs1 (113811244); enoyl-CoA hydratase / long-chain 3-hydroxyacyl-CoA dehydrogenase: Mtpalpha (113805029).
10. (S)-3-Hydroxybutanoyl-CoA <=> Acetoacetyl-CoA. (S)-3-Hydroxybutanoyl-CoA + NAD+ <=> Acetoacetyl-CoA + NADH + H+ (R01975, EC 1.1.1.35). Catalysed by 3-hydroxyacyl-CoA dehydrogenase: 113810046.

Further reactions
Acetoacetyl-CoA => Acetyl-CoA. 2 Acetyl-CoA <=> CoA + Acetoacetyl-CoA (R00238, EC 2.3.1.9). Catalysed by acetyl-CoA C-acetyltransferase: Acat2 (113809375), Acat1 (113826365).
L-Pipecolate => (S)-2,3,4,5-Tetrahydropyridine-2-carboxylate. L-Pipecolate + Oxygen <=> (S)-2,3,4,5-Tetrahydropyridine-2-carboxylate + Hydrogen peroxide (R02204, EC 1.5.3.7). Catalysed by sarcosine oxidase / L-pipecolate oxidase: 113817851, 113821931, 113824411, 113827514, 138859292.
Protein lysine => Procollagen 5-hydroxy-L-lysine. Protein lysine + 2-Oxoglutarate + Oxygen <=> Procollagen 5-hydroxy-L-lysine + Succinate + CO2 (R03376, EC 1.14.11.4). Catalysed by procollagen-lysine,2-oxoglutarate 5-dioxygenase, invertebrate: 113823466.
Procollagen 5-hydroxy-L-lysine => 5-(D-Galactosyloxy)-L-lysine-procollagen. UDP-alpha-D-galactose + Procollagen 5-hydroxy-L-lysine <=> UDP + 5-(D-Galactosyloxy)-L-lysine-procollagen (R03380, EC 2.4.1.50). Catalysed by collagen beta-1,O-galactosyltransferase: 113811368.
L-Hydroxylysine => 5-Phosphooxy-L-lysine. GTP + L-Hydroxylysine <=> GDP + 5-Phosphooxy-L-lysine (R03378, EC 2.7.1.81). Catalysed by hydroxylysine kinase: 113828125.
Protein lysine => Protein N6-methyl-L-lysine. Protein lysine + S-Adenosyl-L-methionine <=> Protein N6-methyl-L-lysine + S-Adenosyl-L-homocysteine (R03875, EC 2.1.1.354, 2.1.1.355, 2.1.1.356, 2.1.1.357, 2.1.1.359, 2.1.1.360, 2.1.1.361, 2.1.1.60). Catalysed by [histone H3]-lysine4 N-trimethyltransferase ASH1L: ash1 (113819373); [histone H3]-lysine4 N-trimethyltransferase MLL3: 113803991; [histone H3]-lysine4 N-trimethyltransferase MLL5: upSET (113821425); [histone H3]-lysine9 N-trimethyltransferase SUV39H: 113827542; [histone H3]-lysine9 N-trimethyltransferase EHMT: G9a (113805724); [histone H3]-lysine4 N-trimethyltransferase SETD1: 113804461; [histone H3]-lysine36 N-trimethyltransferase: Set2 (113817071); [histone H3]-lysine4/36 N-trimethyltransferase SMYD: 113800250, 113800962, 113807563, 113819303; [histone H3]-lysine79 N-trimethyltransferase: gpp (113817809); [histone H4]-lysine20 N-methyltransferase SETD8: Set8 (113807185); [histone H3]-lysine27 N-trimethyltransferase EZH2: 113809161; calmodulin-lysine N-methyltransferase: 113806104.
Protein N6-methyl-L-lysine => Protein N6,N6-dimethyl-L-lysine. S-Adenosyl-L-methionine + Protein N6-methyl-L-lysine <=> S-Adenosyl-L-homocysteine + Protein N6,N6-dimethyl-L-lysine (R04866, EC 2.1.1.354, 2.1.1.355, 2.1.1.356, 2.1.1.357, 2.1.1.359, 2.1.1.360, 2.1.1.362, 2.1.1.60). Catalysed by [histone H3]-lysine4 N-trimethyltransferase ASH1L: ash1; [histone H3]-lysine4 N-trimethyltransferase MLL3: 113803991; [histone H3]-lysine4 N-trimethyltransferase MLL5: upSET; [histone H3]-lysine9 N-trimethyltransferase SUV39H: 113827542; [histone H3]-lysine9 N-trimethyltransferase EHMT: G9a; [histone H3]-lysine4 N-trimethyltransferase SETD1: 113804461; [histone H3]-lysine36 N-trimethyltransferase: Set2; [histone H3]-lysine4/36 N-trimethyltransferase SMYD: 113800250, 113800962, 113807563, 113819303; [histone H3]-lysine79 N-trimethyltransferase: gpp; [histone H4]-N-methyl-L-lysine20 N-methyltransferase: Hmt4-20 (113818296); [histone H3]-lysine27 N-trimethyltransferase EZH2: 113809161; calmodulin-lysine N-methyltransferase: 113806104.
Protein N6,N6-dimethyl-L-lysine => Protein N6,N6,N6-trimethyl-L-lysine. S-Adenosyl-L-methionine + Protein N6,N6-dimethyl-L-lysine <=> S-Adenosyl-L-homocysteine + Protein N6,N6,N6-trimethyl-L-lysine (R04867, EC 2.1.1.354, 2.1.1.355, 2.1.1.356, 2.1.1.359, 2.1.1.360, 2.1.1.60). Catalysed by [histone H3]-lysine4 N-trimethyltransferase ASH1L: ash1; [histone H3]-lysine4 N-trimethyltransferase MLL3: 113803991; [histone H3]-lysine4 N-trimethyltransferase MLL5: upSET; [histone H3]-lysine9 N-trimethyltransferase SUV39H: 113827542; [histone H3]-lysine9 N-trimethyltransferase EHMT: G9a; [histone H3]-lysine4 N-trimethyltransferase SETD1: 113804461; [histone H3]-lysine36 N-trimethyltransferase: Set2; [histone H3]-lysine4/36 N-trimethyltransferase SMYD: 113800250, 113800962, 113807563, 113819303; [histone H3]-lysine79 N-trimethyltransferase: gpp; [histone H3]-lysine27 N-trimethyltransferase EZH2: 113809161; calmodulin-lysine N-methyltransferase: 113806104.
N6,N6,N6-Trimethyl-L-lysine => (3S)-3-Hydroxy-N6,N6,N6-trimethyl-L-lysine. N6,N6,N6-Trimethyl-L-lysine + 2-Oxoglutarate + Oxygen <=> (3S)-3-Hydroxy-N6,N6,N6-trimethyl-L-lysine + Succinate + CO2 (R03451, EC 1.14.11.8). Catalysed by trimethyllysine dioxygenase: 113818300.
4-Trimethylammoniobutanal => 4-Trimethylammoniobutanoate. 4-Trimethylammoniobutanal + NAD+ + H2O <=> 4-Trimethylammoniobutanoate + NADH + H+ (R03283, EC 1.2.1.3, 1.2.1.47). Catalysed by aldehyde dehydrogenase (NAD+): 113803075, Aldh (113813438), 113823713; aldehyde dehydrogenase family 9 member A1: 113817093; aldehyde dehydrogenase family 7 member A1: Aldh7A1.
4-Trimethylammoniobutanoate => Carnitine. 4-Trimethylammoniobutanoate + 2-Oxoglutarate + Oxygen <=> Carnitine + Succinate + CO2 (R02397, EC 1.14.11.1). Catalysed by gamma-butyrobetaine dioxygenase: 113805135, 113810030, 113823705, 113825853, 113827416, 113828032, 113828035.

Modules complete in this genome
Lysine degradation, lysine => saccharopine => acetoacetyl-CoA (M00032)
